Protoporphyrin-IX biosynthesis in Hylemonella gracilis ATCC 19624

Class: Porphyrin-containing compound metabolism. Proteins placed by automatic annotation (unreviewed entries).

Sub-pathway: 5-aminolevulinate from L-glutamyl-tRNA(Glu)
Step 1 of 2: glutamyl-tRNA reductase (EC 1.2.1.70). Genes: hemA (HGR_08619, F3KTE3)
  (S)-4-amino-5-oxopentanoate + tRNA(Glu) + NADP(+) = L-glutamyl-tRNA(Glu) + NADPH + H(+) [RHEA:12344]
Step 2 of 2: glutamate-1-semialdehyde 2,1-aminomutase (EC 5.4.3.8). Genes: hemL (HGR_10290, F3KUC4)
  (S)-4-amino-5-oxopentanoate = 5-aminolevulinate [RHEA:14265]

Sub-pathway: coproporphyrinogen-III from 5-aminolevulinate
Step 1 of 4: porphobilinogen synthase (EC 4.2.1.24). Genes: HGR_08289 (F3KT77)
  2 5-aminolevulinate = porphobilinogen + 2 H2O + H(+) [RHEA:24064]
Step 2 of 4: hydroxymethylbilane synthase (EC 2.5.1.61). Genes: hemC (HGR_15284, F3KX68)
  4 porphobilinogen + H2O = hydroxymethylbilane + 4 NH4(+) [RHEA:13185]
Step 3 of 4: uroporphyrinogen-III synthase (EC 4.2.1.75). Genes: HGR_15279 (F3KX67)
  hydroxymethylbilane = uroporphyrinogen III + H2O [RHEA:18965]
Step 4 of 4: uroporphyrinogen decarboxylase (EC 4.1.1.37). Genes: hemE (HGR_16725, F3KY00)
  uroporphyrinogen III + 4 H(+) = coproporphyrinogen III + 4 CO2 [RHEA:19865]

Sub-pathway: protoporphyrinogen-IX from coproporphyrinogen-III (AdoMet route)
Step 1 of 1: coproporphyrinogen dehydrogenase (EC 1.3.98.3). Genes: HGR_01502 (F3KPE3)
  coproporphyrinogen III + 2 S-adenosyl-L-methionine = protoporphyrinogen IX + 2 5'-deoxyadenosine + 2 L-methionine + 2 CO2 [RHEA:15425]

Sub-pathway: protoporphyrinogen-IX from coproporphyrinogen-III (O2 route)
Step 1 of 1: coproporphyrinogen oxidase (EC 1.3.3.3). Genes: hemF (HGR_00440, F3KNU3)
  coproporphyrinogen III + O2 + 2 H(+) = protoporphyrinogen IX + 2 CO2 + 2 H2O [RHEA:18257]

Sub-pathway: protoporphyrin-IX from protoporphyrinogen-IX
Step 1 of 1. Genes: HGR_08284 (F3KT76)
  protoporphyrinogen IX + 3 A = protoporphyrin IX + 3 AH2 [RHEA:62000]
